# Ascorbate and aldarate metabolism - Cereibacter azotoformans
KEGG pathway cazt00053
Organism: Cereibacter azotoformans (Prokaryotes > Bacteria > Alphaproteobacteria > Cereibacter)
The steps and any description are KEGG's general ones. This genome's genes are matched to them by orthology.
Class: Metabolism > Carbohydrate metabolism

UDP-GlcA/GalA biosynthesis, UDP-Glc => UDP-GlcA => UDP-GalA (module M00999, complete in this genome)
1) UDP-glucose => UDP-glucuronate. UDP-glucose + H2O + 2 NAD+ <=> UDP-glucuronate + 2 NADH + 2 H+ (R00286, EC 1.1.1.22). Catalysed by UDPglucose 6-dehydrogenase: LV780_02600, LV780_20060.
2) UDP-glucuronate <=> UDP-D-galacturonate (R01385, EC 5.1.3.6). Catalysed by UDP-glucuronate 4-epimerase: LV780_19775, LV780_20065.

Further reactions
- L-Galactose => L-Galactono-1,4-lactone. L-Galactose + NAD+ <=> L-Galactono-1,4-lactone + NADH + H+ (R07675, EC 1.1.1.122). Catalysed by D-threo-aldose 1-dehydrogenase: LV780_04070.
- D-Glucuronolactone <=> D-Glucarate. D-Glucuronolactone + NAD+ + 2 H2O <=> D-Glucarate + NADH + H+ (R02957, EC 1.2.1.3). Catalysed by aldehyde dehydrogenase (NAD+): LV780_13405, LV780_19070.
- 2,5-Dioxopentanoate <=> 2-Oxoglutarate. 2,5-Dioxopentanoate + NADP+ + H2O <=> 2-Oxoglutarate + NADPH + H+ (R00264, EC 1.2.1.3). Catalysed by aldehyde dehydrogenase (NAD+): LV780_13405, LV780_19070.

Modules complete in this genome
- UDP-GlcA/GalA biosynthesis, UDP-Glc => UDP-GlcA => UDP-GalA (M00999)
